Organism: Mus musculus (translated from human by orthology)
Modification: phosphorylation
Evidence: text mining, prediction, high-throughput screens or automatic expansion of pathway diagrams; not curated as such by hand; the effect may be indirect

Proteins and sites reported downstream:
- Ccny: Ser12 [RLIMS-P; PMID 26205494]
- Crk: Ser125 [PhosphoNetworks]
- Rb1: Ser773 [REACH; PMID 29112787]

Upstream protein: Cdk16
Protein name: Cyclin-dependent kinase 16